Organism: Mycetocola reblochoni REB411. Proteins placed by automatic annotation (unreviewed entries).

Sub-pathway: 5-aminolevulinate from L-glutamyl-tRNA(Glu)
Step 1 of 2: glutamyl-tRNA reductase (EC 1.2.1.70). Genes: hemA (FM119_03245, A0A1R4ISA7)
  (S)-4-amino-5-oxopentanoate + tRNA(Glu) + NADP(+) = L-glutamyl-tRNA(Glu) + NADPH + H(+) [RHEA:12344]
Step 2 of 2: glutamate-1-semialdehyde 2,1-aminomutase (EC 5.4.3.8). Genes: hemL (FM119_03170, A0A1R4IRE1)
  (S)-4-amino-5-oxopentanoate = 5-aminolevulinate [RHEA:14265]

Sub-pathway: coproporphyrinogen-III from 5-aminolevulinate
Step 1 of 4: porphobilinogen synthase (EC 4.2.1.24). Genes: FM119_03175 (A0A1R4IRE7)
  2 5-aminolevulinate = porphobilinogen + 2 H2O + H(+) [RHEA:24064]
Step 4 of 4: uroporphyrinogen decarboxylase (EC 4.1.1.37). Genes: hemE (FM119_03240, A0A1R4IRW1)
  uroporphyrinogen III + 4 H(+) = coproporphyrinogen III + 4 CO2 [RHEA:19865]

Pathway: protoporphyrin-IX biosynthesis (porphyrin-containing compound metabolism) in Mycetocola reblochoni REB411.
